Sphingolipid metabolism in uncultured Gardnerella sp.
Subsystem of 293424.5 (emmamglass/bacterialvaginosis_interactions), a genome-scale metabolic model of uncultured Gardnerella sp.. It holds 6 reactions and 5 genes.
The model file names no subsystems; reactions are grouped by the subsystem or pathway that their identifiers have in BiGG, VMH, KEGG or MetaCyc, so a group may be only a fragment of its pathway.
Gene identifiers with a prefix, such as lrs:PX52LOC_03356, appear to be sequence matches in KEGG and can belong to other species.

- LacCer + H2O ⇌ alpha-D-Galactose + Glucocerebroside in the cytosol. R06099 (EC 3.2.1.23), encoded by lrs:PX52LOC_03356 or bbp:BBPR_0482 or stv:V470_03170 or bbi:BBIF_0507.
- Sulfatide + H2O ⇌ Cerebroside + Sulfate + H+ in the cytosol. Sulfatide sulfohydrolase (EC 3.1.6.1, 3.1.6.8), encoded by vir:X953_15095.
- Sphinganine + NADP ⇌ 3-Dehydrosphinganine + NADPH + H+ in the cytosol. Sphinganine:NADP+ 3-oxidoreductase (EC 1.1.1.102), no gene assigned.
- L-Serine + H+ + Palmitoyl-CoA ⇌ 3-Dehydrosphinganine + CoA + CO2 in the cytosol. Palmitoyl-CoA:L-serine C-palmitoyltransferase (decarboxylating) (EC 2.3.1.50), no gene assigned.
- Sphinganine + ATP ⇌ ADP + H+ + Sphinganine 1-phosphate in the cytosol. ATP:sphinganine 1-phosphotransferase (EC 2.7.1.91), no gene assigned.
- Sphinganine 1-phosphate ⇌ Phosphoethanolamine + Hexadecanal in the cytosol. Sphinganine-1-phosphate pamlmitaldehyde-lyase (EC 4.1.2.27), no gene assigned.

Genes: lrs:PX52LOC_03356, bbp:BBPR_0482, stv:V470_03170, bbi:BBIF_0507, vir:X953_15095